Organism: Homo sapiens

Components:
1. SIN3B (Paired amphipathic helix protein Sin3b, UniProt O75182)
2. TAF5L (TAF5-like RNA polymerase II p300/CBP-associated factor-associated factor 65 kDa subunit 5L, UniProt O75529)
3. MYC (Myc proto-oncogene protein, UniProt P01106)
4. SATB1 (DNA-binding protein SATB1, UniProt Q01826)
5. INO80C (INO80 complex subunit C, UniProt Q6PI98)
6. JAZF1 (Juxtaposed with another zinc finger protein 1, UniProt Q86VZ6)
7. SRRM1 (Serine/arginine repetitive matrix protein 1, UniProt Q8IYB3)
8. DMAP1 (DNA methyltransferase 1-associated protein 1, UniProt Q9NPF5)
9. FAM120C (Constitutive coactivator of PPAR-gamma-like protein 2, UniProt Q9NX05)
10. ING3 (Inhibitor of growth protein 3, UniProt Q9NXR8)
11. MORF4L1 (Mortality factor 4-like protein 1, UniProt Q9UBU8)
12. ING4 (Inhibitor of growth protein 4, UniProt Q9UNL4)
13. RUVBL2 (RuvB-like 2, UniProt Q9Y230)

Evidence: machine learning method evidence used in automatic assertion (ECO:0008004)
References: PMID 34819669

Complex: Chromatin organization complex family
Complex Portal accession: CPX-26290